Organism: Carica papaya
Source: MapMan bin assignment (PLAZA 5.0)

Genes assigned to this bin (3):
- Cpa.g.sc111.19
- Cpa.g.sc1687.1
- Cpa.g.sc594.4

MapMan bin: Redox homeostasis > thiol-based redox regulation > thioredoxin activities > atypical thioredoxin (ACHT)
Identifier: 10.4.3.5
Parent bin: Redox homeostasis > thiol-based redox regulation > thioredoxin activities
